MapMan bin: Protein modification > phosphorylation > TKL protein kinase superfamily > LRR-VIII protein kinase families > protein kinase (LRR-VIII-1)
Species: Amborella trichopoda
Database: MapMan bin assignment (PLAZA 5.0)
Identifier: 18.4.1.8.1
Parent bin: Protein modification > phosphorylation > TKL protein kinase superfamily > LRR-VIII protein kinase families

Genes assigned to this bin (5):
- ATR0602G263
- ATR1089G054
- ATR1127G016
- ATR1127G146
- ATR1127G205
